# Protein homeostasis > proteolysis > protease inhibitor activities > Serpin protease inhibitor

Organism: Phyllostachys edulis
Source: MapMan bin assignment (PLAZA 5.0)

Genes assigned to this bin (29):
PH02Gene42672, PH02Gene26201, PH02Gene42619, PH02Gene40762, PH02Gene06430, PH02Gene10739, PH02Gene50553, PH02Gene10456, PH02Gene36505, PH02Gene40764, PH02Gene33276, PH02Gene06706, PH02Gene42363, PH02Gene45145, PH02Gene42618, PH02Gene36927, PH02Gene29472, PH02Gene02067, PH02Gene16266, PH02Gene33278, PH02Gene11302, PH02Gene19127, PH02Gene10454, PH02Gene06431, PH02Gene47364,
PH02Gene23440, PH02Gene10270, PH02Gene42671, PH02Gene33277

Identifier: 19.4.6.1
Parent bin: Protein homeostasis > proteolysis > protease inhibitor activities
